Organism: Rhizobacter terrae. Proteins placed by automatic annotation (unreviewed entries).

Sub-pathway: 5-aminolevulinate from L-glutamyl-tRNA(Glu)
Step 1 of 2: glutamyl-tRNA reductase (EC 1.2.1.70). Genes: hemA (DZC73_19180, A0A3N7IWR9)
  (S)-4-amino-5-oxopentanoate + tRNA(Glu) + NADP(+) = L-glutamyl-tRNA(Glu) + NADPH + H(+) [RHEA:12344]
Step 2 of 2: glutamate-1-semialdehyde 2,1-aminomutase (EC 5.4.3.8). Genes: hemL (DZC73_26895, A0A3N7HHM5)
  (S)-4-amino-5-oxopentanoate = 5-aminolevulinate [RHEA:14265]

Sub-pathway: coproporphyrinogen-III from 5-aminolevulinate
Step 1 of 4: porphobilinogen synthase (EC 4.2.1.24). Genes: DZC73_23430 (A0A3N7HKK2)
  2 5-aminolevulinate = porphobilinogen + 2 H2O + H(+) [RHEA:24064]
Step 2 of 4: hydroxymethylbilane synthase (EC 2.5.1.61). Genes: hemC (DZC73_10260, A0A3N7J2P8)
  4 porphobilinogen + H2O = hydroxymethylbilane + 4 NH4(+) [RHEA:13185]
Step 3 of 4: uroporphyrinogen-III synthase (EC 4.2.1.75). Genes: DZC73_10255 (A0A3N7HW43)
  hydroxymethylbilane = uroporphyrinogen III + H2O [RHEA:18965]
Step 4 of 4: uroporphyrinogen decarboxylase (EC 4.1.1.37). Genes: hemE (DZC73_12220, A0A3N7HTA7)
  uroporphyrinogen III + 4 H(+) = coproporphyrinogen III + 4 CO2 [RHEA:19865]

Sub-pathway: protoporphyrinogen-IX from coproporphyrinogen-III (AdoMet route)
Step 1 of 1: coproporphyrinogen dehydrogenase (EC 1.3.98.3). Genes: hemN (DZC73_08685, A0A3N7J1X4)
  coproporphyrinogen III + 2 S-adenosyl-L-methionine = protoporphyrinogen IX + 2 5'-deoxyadenosine + 2 L-methionine + 2 CO2 [RHEA:15425]

Sub-pathway: protoporphyrinogen-IX from coproporphyrinogen-III (O2 route)
Step 1 of 1: coproporphyrinogen oxidase (EC 1.3.3.3). Genes: hemF (DZC73_01260, A0A3N7HTV0)
  coproporphyrinogen III + O2 + 2 H(+) = protoporphyrinogen IX + 2 CO2 + 2 H2O [RHEA:18257]

Sub-pathway: protoporphyrin-IX from protoporphyrinogen-IX
Step 1 of 1. Genes: DZC73_23435 (A0A3N7HKG0)
  protoporphyrinogen IX + 3 A = protoporphyrin IX + 3 AH2 [RHEA:62000]

Pathway: protoporphyrin-IX biosynthesis (porphyrin-containing compound metabolism) in Rhizobacter terrae.
